Organism: Quercus lobata
Source: MapMan bin assignment (PLAZA 5.0)

Cytosolic glucanotransferase (1):
QL07p013739

Cytosolic alpha-glucan phosphorylase (1):
PHS2

MapMan bin: Carbohydrate metabolism > starch metabolism > degradation > maltose metabolism
Identifier: 3.2.3.5
Parent bin: Carbohydrate metabolism > starch metabolism > degradation
Child terms with annotated genes: Carbohydrate metabolism > starch metabolism > degradation > maltose metabolism > cytosolic glucanotransferase (DPE2) (1); Carbohydrate metabolism > starch metabolism > degradation > maltose metabolism > cytosolic alpha-glucan phosphorylase (1)
